Organism: Marchantia polymorpha
Source: MapMan bin assignment (PLAZA 5.0)

Genes assigned to this bin (1):
- Mapoly0151s0003

MapMan bin: Vesicle trafficking > post-Golgi trafficking > vesicle tethering > RAB-GTPase membrane association > RAB-GTPase geranylgeranyltransferase (RGT) complex > subunit alpha
Identifier: 22.3.4.4.1.1
Parent bin: Vesicle trafficking > post-Golgi trafficking > vesicle tethering > RAB-GTPase membrane association > RAB-GTPase geranylgeranyltransferase (RGT) complex
